# RNA biosynthesis > transcriptional regulation > transcription factor (NAC)

Organism: Carpinus fangiana
Source: MapMan bin assignment (PLAZA 5.0)

Genes assigned to this bin (47):
- Cfa000395
- Cfa000534
- Cfa002608
- Cfa002907
- Cfa003154
- Cfa004417
- Cfa005342
- Cfa005562
- Cfa006013
- Cfa006312
- Cfa006313
- Cfa006314
- Cfa007191
- Cfa007275
- Cfa007745
- Cfa008091
- Cfa008190
- Cfa008958
- Cfa008986
- Cfa009410
- Cfa009784
- Cfa009788
- Cfa009995
- Cfa010174
- Cfa010176
- Cfa010186
- Cfa010188
- Cfa010654
- Cfa012155
- Cfa012778
- Cfa013250
- Cfa013323
- Cfa016642
- Cfa017532
- Cfa017662
- Cfa018069
- Cfa018183
- Cfa018439
- Cfa018568
- Cfa018736
- Cfa019418
- Cfa019439
- Cfa020537
- Cfa020692
- Cfa021589
- Cfa023548
- Cfa026051

Identifier: 15.5.17
Parent bin: RNA biosynthesis > transcriptional regulation
